EMBL GEMs Bdellovibrio exovorus JSS: 4 hydroxyphenylacetate catabolism
Organism: Bdellovibrio exovorus JSS
4 reactions and 3 genes.
The model file names no subsystems; reactions are grouped by the subsystem or pathway that their identifiers have in BiGG, VMH, KEGG or MetaCyc, so a group may be only a fragment of its pathway.

reaction | equation | compartment | EC | gene rule | PMID
4HOXPACMOF: 4 hydroxyphenylacetate 3 monooxygenase FADH2 | FADH2 + O2 + 4-Hydroxyphenylacetate → FAD + H2O + 3-4-Dihydroxyphenylacetate | cytosol | 1.14.14.9 | - | -
DHPDO: 3 4 dihydroxyphenylacetate 2 3 dioxygenase | O2 + 3-4-Dihydroxyphenylacetate → H+ + 2-Hydroxy-5-carboxymethylmuconate-Semialdehyde | cytosol | 1.13.11.15 | WP_015469727.1 | -
CMCMSAD: 4 carboxy 2 hydroxymuconate 6 semialdehyde dehydrogenase | H2O + NAD+ + 2-Hydroxy-5-carboxymethylmuconate-Semialdehyde → 2 H+ + NADH + 5-Carboxymethyl-2-hydroxymuconate | cytosol | 1.2.1.60 | WP_015470804.1 | -
OPTCCL: 5 carboxy 2 oxohept 3 enedioate decarboxylation | H+ + 5-Carboxy-2-oxohept-3-enedioate → CO2 + 2-Hydroxyhepta-2-4-dienedioate | cytosol | - | WP_015470363.1 | -